Organism: Sporolactobacillus terrae DRG1, genome GCF_004014985.1 (Bacilli); 11 of 16 orthologous groups of one pathway present.

- RsmA, 16S rRNA A1518 and A1519 N6-dimethyltransferase RsmA/KsgA/DIM1 (COG0030; EC 2.1.1.182): C0679_RS00285 (WP_028977034.1, 291 aa)
  adenosine(1518)/adenosine(1519) in 16S rRNA + 4 S-adenosyl-L-methionine = N(6)-dimethyladenosine(1518)/N(6)-dimethyladenosine(1519) in 16S rRNA + 4 S-adenosyl-L-homocysteine + 4 H(+)
- RsmB, 16S rRNA C967 or C1407 C5-methylase, RsmB/RsmF family (COG0144; EC 2.1.1.176): C0679_RS06395 (WP_128166588.1, 451 aa), C0679_RS11710 (WP_028977005.1, 458 aa)
  cytidine(967) in 16S rRNA + S-adenosyl-L-methionine = 5-methylcytidine(967) in 16S rRNA + S-adenosyl-L-homocysteine + H(+)
- RsmC, 16S rRNA G1207 or 23S rRNA G1835 methylase RsmC/RlmG (COG2813; EC 2.1.1.172;EC 2.1.1.174): C0679_RS00610 (WP_028977332.1, 198 aa)
  guanosine(1207) in 16S rRNA + S-adenosyl-L-methionine = N(2)-methylguanosine(1207) in 16S rRNA + S-adenosyl-L-homocysteine + H(+); guanosine(1835) in 23S rRNA + S-adenosyl-L-methionine = N(2)-methylguanosine(1835) in 23S rRNA + S-adenosyl-L-homocysteine + H(+)
- RsmD, 16S rRNA G966 N2-methylase RsmD (COG0742; EC 2.1.1.171): C0679_RS06110 (WP_028977862.1, 194 aa)
  guanosine(966) in 16S rRNA + S-adenosyl-L-methionine = N(2)-methylguanosine(966) in 16S rRNA + S-adenosyl-L-homocysteine + H(+)
- RsmE, 16S rRNA U1498 N3-methylase RsmE (COG1385; EC 2.1.1.193): C0679_RS09340 (WP_028976767.1, 255 aa)
  uridine(1498) in 16S rRNA + S-adenosyl-L-methionine = N(3)-methyluridine(1498) in 16S rRNA + S-adenosyl-L-homocysteine + H(+)
- RsmG, 16S rRNA G527 N7-methylase RsmG (COG0357; EC 2.1.1.170): C0679_RS15320 (WP_028978132.1, 235 aa)
  guanosine(527) in 16S rRNA + S-adenosyl-L-methionine = N(7)-methylguanosine(527) in 16S rRNA + S-adenosyl-L-homocysteine
- RmsH, 16S rRNA C1402 N4-methylase RsmH (COG0275; EC 2.1.1.199): C0679_RS06155 (WP_028977870.1, 318 aa)
  cytidine(1402) in 16S rRNA + S-adenosyl-L-methionine = N(4)-methylcytidine(1402) in 16S rRNA + S-adenosyl-L-homocysteine + H(+)
- RsmI, 16S rRNA C1402 (ribose-2'-O) methylase RsmI (COG0313; EC 2.1.1.198): C0679_RS00265 (WP_128167259.1, 295 aa)
  cytidine(1402) in 16S rRNA + S-adenosyl-L-methionine = 2'-O-methylcytidine(1402) in 16S rRNA + S-adenosyl-L-homocysteine + H(+)
- RimM, 16S rRNA maturation factor RimM (COG0806): C0679_RS06510 (WP_028977935.1, 175 aa)
- RsuA, 16S rRNA U516 or 23S rRNA U2605 pseudouridylate synthase RsuA (COG1187; EC 5.4.99.19): C0679_RS08215 (WP_028976288.1, 241 aa)
  uridine(516) in 16S rRNA = pseudouridine(516) in 16S rRNA
- YbeY, 16S rRNA maturation RNase YbeY (COG0319): C0679_RS09285 (WP_028976777.1, 159 aa)
Not found in this genome: IMP4 (COG2136), Nop10 (COG2260), Tsr3 (COG2042), GAR1 (COG3277), RlmE (COG0293)

Pathway or system: 16S rRNA modification.
